N(7)-methylguanine-tRNA biosynthesis in Flagellimonas maritima

Class: tRNA modification. Proteins placed by automatic annotation (unreviewed entries).

Member: tRNA (guanine(46)-N(7))-methyltransferase (EC 2.1.1.33). Genes: trmB (HME9304_01093, A0A2Z4LQM3)
  guanosine(46) in tRNA + S-adenosyl-L-methionine = N(7)-methylguanosine(46) in tRNA + S-adenosyl-L-homocysteine [RHEA:42708]
